Pathway: Peptidoglycan biosynthesis - Aquibium oceanicum
KEGG pathway meso00550
Organism: Aquibium oceanicum (Prokaryotes > Bacteria > Alphaproteobacteria > Aquibium)
Genes are placed on KEGG's reference pathway by orthology. The organism may not use every step.
Only part of this genome's gene assignments is listed here.
Class: Metabolism > Glycan biosynthesis and metabolism

[Reactions]
- UDP-N-acetylmuramoyl-L-alanine => UDP-N-acetylmuramoyl-L-alanyl-D-glutamate. ATP + UDP-N-acetylmuramoyl-L-alanine + D-Glutamate <=> ADP + Orthophosphate + UDP-N-acetylmuramoyl-L-alanyl-D-glutamate (R02783, EC 6.3.2.9). Catalysed by UDP-N-acetylmuramoylalanine--D-glutamate ligase: murD (BSQ44_16420).
- MurAc(oyl-L-Ala-D-gamma-Glu-L-Lys-D-Ala-D-Ala)-diphospho-undecaprenol => Undecaprenyl-diphospho-N-acetylmuramoyl-(N-acetylglucosamine)-L-alanyl-gamma-D-glutamyl-L-lysyl-D-alanyl-D-alanine. MurAc(oyl-L-Ala-D-gamma-Glu-L-Lys-D-Ala-D-Ala)-diphospho-undecaprenol + UDP-N-acetyl-alpha-D-glucosamine <=> Undecaprenyl-diphospho-N-acetylmuramoyl-(N-acetylglucosamine)-L-alanyl-gamma-D-glutamyl-L-lysyl-D-alanyl-D-alanine + UDP (R05662, EC 2.4.1.227). Catalysed by UDP-N-acetylglucosamine--N-acetylmuramyl-(pentapeptide) pyrophosphoryl-undecaprenol N-acetylglucosamine transferase: BSQ44_16410.
- Undecaprenyl-diphospho-N-acetylmuramoyl-L-alanyl-D-glutamyl-meso-2,6-diaminopimeloyl-D-alanyl-D-alanine => Undecaprenyl-diphospho-N-acetylmuramoyl-(N-acetylglucosamine)-L-alanyl-D-glutamyl-meso-2,6-diaminopimeloyl-D-alanyl-D-alanine. Undecaprenyl-diphospho-N-acetylmuramoyl-L-alanyl-D-glutamyl-meso-2,6-diaminopimeloyl-D-alanyl-D-alanine + UDP-N-acetyl-alpha-D-glucosamine <=> Undecaprenyl-diphospho-N-acetylmuramoyl-(N-acetylglucosamine)-L-alanyl-D-glutamyl-meso-2,6-diaminopimeloyl-D-alanyl-D-alanine + UDP (R05032, EC 2.4.1.227). Catalysed by UDP-N-acetylglucosamine--N-acetylmuramyl-(pentapeptide) pyrophosphoryl-undecaprenol N-acetylglucosamine transferase: BSQ44_16410.
- trans,trans-Farnesyl diphosphate => di-trans,poly-cis-Undecaprenyl diphosphate. trans,trans-Farnesyl diphosphate + 8 Isopentenyl diphosphate <=> di-trans,poly-cis-Undecaprenyl diphosphate + 8 Diphosphate (R06447, EC 2.5.1.31). Catalysed by undecaprenyl diphosphate synthase: BSQ44_14760.
- di-trans,poly-cis-Undecaprenyl diphosphate => di-trans,poly-cis-Undecaprenyl phosphate. di-trans,poly-cis-Undecaprenyl diphosphate + H2O <=> di-trans,poly-cis-Undecaprenyl phosphate + Orthophosphate (R05627, EC 3.6.1.27). Catalysed by undecaprenyl-diphosphatase: BSQ44_03495.

[Other genes on the map]
- BSQ44_25065: monofunctional biosynthetic peptidoglycan transglycosylase [K03814; EC 2.4.99.28]
